Lipid metabolism > sphingolipid biosynthesis > glycosylinositol phosphorylceramide (GIPC) biosynthesis
Carica papaya, MapMan bin assignment (PLAZA 5.0)

Identifier: 5.4.14
Parent bin: Lipid metabolism > sphingolipid biosynthesis
Child terms with annotated genes: Lipid metabolism > sphingolipid biosynthesis > glycosylinositol phosphorylceramide (GIPC) biosynthesis > inositol phosphorylceramide synthase (IPCS) (2); Lipid metabolism > sphingolipid biosynthesis > glycosylinositol phosphorylceramide (GIPC) biosynthesis > inositol phosphorylceramide glucuronosyltransferase (IPUT1) (1); Lipid metabolism > sphingolipid biosynthesis > glycosylinositol phosphorylceramide (GIPC) biosynthesis > GIPC mannosyltransferase (GMT1) (2); Lipid metabolism > sphingolipid biosynthesis > glycosylinositol phosphorylceramide (GIPC) biosynthesis > GIPC N-acetylglucosamine transferase (GINT1) (2)

Lipid metabolism > sphingolipid biosynthesis > glycosylinositol phosphorylceramide (GIPC) biosynthesis > inositol phosphorylceramide synthase (IPCS) (2):
Cpa.g.sc112.97, Cpa.g.sc56.76

Lipid metabolism > sphingolipid biosynthesis > glycosylinositol phosphorylceramide (GIPC) biosynthesis > inositol phosphorylceramide glucuronosyltransferase (IPUT1) (1):
Cpa.g.sc51.6

Lipid metabolism > sphingolipid biosynthesis > glycosylinositol phosphorylceramide (GIPC) biosynthesis > GIPC mannosyltransferase (GMT1) (2):
Cpa.g.sc19.204, Cpa.g.sc4.178

Lipid metabolism > sphingolipid biosynthesis > glycosylinositol phosphorylceramide (GIPC) biosynthesis > GIPC N-acetylglucosamine transferase (GINT1) (2):
- Cpa.g.sc128.65
- Cpa.g.sc128.66
